Organism: Micromonospora orduensis. Proteins placed by automatic annotation (unreviewed entries).

Sub-pathway: 4-amino-2-methyl-5-diphosphomethylpyrimidine from 5-amino-1-(5-phospho-D-ribosyl)imidazole
Step 2 of 3: hydroxymethylpyrimidine kinase (EC 2.7.1.49); phosphooxymethylpyrimidine kinase (EC 2.7.4.7). Genes: thiD (FHG89_20375, A0A5C4QI14)
  4-amino-5-hydroxymethyl-2-methylpyrimidine + ATP = 4-amino-2-methyl-5-(phosphooxymethyl)pyrimidine + ADP + H(+) [RHEA:23096]
  4-amino-2-methyl-5-(phosphooxymethyl)pyrimidine + ATP = 4-amino-2-methyl-5-(diphosphooxymethyl)pyrimidine + ADP [RHEA:19893]

Sub-pathway: thiamine phosphate from 4-amino-2-methyl-5-diphosphomethylpyrimidine and 4-methyl-5-(2-phosphoethyl)-thiazole
Step 1 of 1: thiamine phosphate synthase (EC 2.5.1.3). Genes: thiE (FHG89_20350, A0A5C4QND4)
  4-methyl-5-(2-phosphooxyethyl)-thiazole + 4-amino-2-methyl-5-(diphosphooxymethyl)pyrimidine + H(+) = thiamine phosphate + diphosphate [RHEA:22328]
  2-[(2R,5Z)-2-carboxy-4-methylthiazol-5(2H)-ylidene]ethyl phosphate + 4-amino-2-methyl-5-(diphosphooxymethyl)pyrimidine + 2 H(+) = thiamine phosphate + CO2 + diphosphate [RHEA:47844]
  2-(2-carboxy-4-methylthiazol-5-yl)ethyl phosphate + 4-amino-2-methyl-5-(diphosphooxymethyl)pyrimidine + 2 H(+) = thiamine phosphate + CO2 + diphosphate [RHEA:47848]

Sub-pathway: thiamine diphosphate from thiamine phosphate
Step 1 of 1: thiamine-phosphate kinase (EC 2.7.4.16). Genes: thiL (FHG89_18235, A0A5C4QQ98)
  thiamine phosphate + ATP = thiamine diphosphate + ADP [RHEA:15913]

Not placed at a step:
Member: glycine oxidase (EC 1.4.3.19). Genes: thiO (FHG89_20355, A0A5C4QMD7)
  glycine + O2 + H2O = glyoxylate + H2O2 + NH4(+) [RHEA:11532]
Member: phosphomethylpyrimidine synthase (EC 4.1.99.17). Genes: thiC (FHG89_20380, A0A5C4QM26)
  5-amino-1-(5-phospho-beta-D-ribosyl)imidazole + S-adenosyl-L-methionine = 4-amino-2-methyl-5-(phosphooxymethyl)pyrimidine + CO + 5'-deoxyadenosine + formate + L-methionine + 3 H(+) [RHEA:24840]
Member: thiazole synthase (EC 2.8.1.10). Genes: thiG (FHG89_20365, A0A5C4QQS2)
  [ThiS sulfur-carrier protein]-C-terminal-Gly-aminoethanethioate + 2-iminoacetate + 1-deoxy-D-xylulose 5-phosphate = [ThiS sulfur-carrier protein]-C-terminal Gly-Gly + 2-[(2R,5Z)-2-carboxy-4-methylthiazol-5(2H)-ylidene]ethyl phosphate + 2 H2O + H(+) [RHEA:26297]

Pathway: thiamine diphosphate biosynthesis (cofactor biosynthesis) in Micromonospora orduensis.
